One subsystem of Gut microbiome atlas model msp_0667, a genome-scale metabolic model of unclassified Prevotellaceae (metagenomic species pangenome msp_0667): 10 reactions.
The model file names no subsystems; reactions are grouped by the subsystem or pathway that their identifiers have in BiGG, VMH, KEGG or MetaCyc, so a group may be only a fragment of its pathway.

- Tartrate → H2O + Oxaloacetate in the cytosol. (R,R)-Tartrate hydro-lyase (EC 4.2.1.32, 4.2.1.81), no gene assigned.
- 4-Hydroxy-2-oxoglutarate → Pyruvate + Glyoxalate in the cytosol. 4-Hydroxy-2-oxoglutarate glyoxylate-lyase (EC 4.1.3.16, 4.1.1.3, 4.1.2.14), no gene assigned.
- H2O + 10-Formyltetrahydrofolate → Formate + H+ + Tetrahydrofolate in the cytosol. 10-Formyltetrahydrofolate amidohydrolase (EC 3.5.1.10), no gene assigned.
- NAD + Formate → NADH + CO2 in the cytosol. Formate:NAD+ oxidoreductase (EC 1.2.1.2), no gene assigned.
- H2O + 2-Phosphoglycolate → Phosphate + H+ + Glycolate in the cytosol. 2-Phosphoglycolate phosphohydrolase (EC 3.1.3.18), no gene assigned.
- O2 + Glycolate → H2O2 + Glyoxalate in the cytosol. (S)-2-Hydroxy-acid:oxygen 2-oxidoreductase (EC 1.1.3.15), no gene assigned.
- Hydroxypyruvate ⇌ Tartronate semialdehyde in the cytosol. Hydroxypyruvate ketol-isomerase (EC 5.3.1.22), no gene assigned.
- NAD + 1,2-Ethanediol ⇌ NADH + H+ + Glycolaldehyde in the cytosol. Glycol:NAD+ oxidoreductase (EC 1.1.1.77), no gene assigned.
- H2O + NAD + Glycolaldehyde → NADH + 2 H+ + Glycolate in the cytosol. glycolaldehyde:NAD+ oxidoreductase (EC 1.2.1.21), no gene assigned.
- 2-Oxoglutarate + L-Glutamine + 2 H+ + 2 Reducedferredoxin → 2 L-Glutamate + 2 Oxidizedferredoxin in the cytosol. L-Glutamate:ferredoxin oxidoreductase (transaminating) (EC 1.4.7.1), no gene assigned.

Subsystem: Glyoxylate and dicarboxylate metabolism